Succinyl-CoA degradation in Dicrurus megarhynchus

Class: Ketone metabolism. Proteins placed by automatic annotation (unreviewed entries).

Sub-pathway: acetoacetyl-CoA from succinyl-CoA
Step 1 of 1: 3-oxoacid CoA-transferase (EC 2.8.3.5). Genes: Oxct1 (DICMEG_R02576, A0A7K9ZWS3)
  a 3-oxo acid + succinyl-CoA = a 3-oxoacyl-CoA + succinate [RHEA:24564]
  acetoacetate + succinyl-CoA = acetoacetyl-CoA + succinate [RHEA:25480]
